MapMan bin: Protein homeostasis > autophagy > phagophore expansion > ATG8-binding cargo receptor activities
Species: Carica papaya
Database: MapMan bin assignment (PLAZA 5.0)
Identifier: 19.3.3.1
Parent bin: Protein homeostasis > autophagy > phagophore expansion
Child terms with annotated genes: Protein homeostasis > autophagy > phagophore expansion > ATG8-binding cargo receptor activities > cargo receptor protein (ATI1/2) (1); Protein homeostasis > autophagy > phagophore expansion > ATG8-binding cargo receptor activities > cargo receptor protein (NBR1) (2); Protein homeostasis > autophagy > phagophore expansion > ATG8-binding cargo receptor activities > cargo receptor protein (ATI3) (2); Protein homeostasis > autophagy > phagophore expansion > ATG8-binding cargo receptor activities > cargo receptor protein (PUX7/8/9/13) (3)

Protein homeostasis > autophagy > phagophore expansion > ATG8-binding cargo receptor activities > cargo receptor protein (ATI1/2) (1):
Cpa.g.sc11.19

Protein homeostasis > autophagy > phagophore expansion > ATG8-binding cargo receptor activities > cargo receptor protein (NBR1) (2):
Cpa.g.sc159.22 Cpa.g.sc159.27

Protein homeostasis > autophagy > phagophore expansion > ATG8-binding cargo receptor activities > cargo receptor protein (ATI3) (2):
Cpa.g.sc131.62, Cpa.g.sc209.31

Protein homeostasis > autophagy > phagophore expansion > ATG8-binding cargo receptor activities > cargo receptor protein (PUX7/8/9/13) (3):
Cpa.g.sc18.220, Cpa.g.sc2.94, Cpa.g.sc74.81
